Pathway: Arginine and proline metabolism - Mycolicibacterium alvei
KEGG pathway malv00330
Organism: Mycolicibacterium alvei (Prokaryotes > Bacteria > Actinomycetota > Mycolicibacterium)
The steps and any description are KEGG's general ones. This genome's genes are matched to them by orthology.
Only part of this genome's gene assignments is listed here.
Class: Metabolism > Amino acid metabolism

Proline metabolism (module M00972, complete in this genome):
(1) L-Ornithine <=> L-Glutamate 5-semialdehyde. L-Ornithine + 2-Oxoglutarate <=> L-Glutamate 5-semialdehyde + L-Glutamate (R00667, EC 2.6.1.13). Catalysed by ornithine--oxo-acid transaminase: rocD (MALV_24420).
(2) L-Glutamate 5-semialdehyde <=> (S)-1-Pyrroline-5-carboxylate. L-Glutamate 5-semialdehyde <=> (S)-1-Pyrroline-5-carboxylate + H2O (R03314). Non-enzymatic.
(3) (S)-1-Pyrroline-5-carboxylate <=> L-Proline. L-Proline + NAD+ <=> (S)-1-Pyrroline-5-carboxylate + NADH + H+ (R01248, EC 1.5.1.2). Catalysed by pyrroline-5-carboxylate reductase: proC (MALV_27430). Alternatively: L-Proline + NADP+ <=> (S)-1-Pyrroline-5-carboxylate + NADPH + H+ (R01251, EC 1.5.1.2). Catalysed by pyrroline-5-carboxylate reductase: proC.
(4) L-Proline => (S)-1-Pyrroline-5-carboxylate. L-Proline + Quinone <=> (S)-1-Pyrroline-5-carboxylate + Hydroquinone (R01253, EC 1.5.5.2). Catalysed by proline dehydrogenase: MALV_49560.

Proline biosynthesis, glutamate => proline (module M00015, complete in this genome):
(1) L-Glutamate => L-Glutamyl 5-phosphate. ATP + L-Glutamate <=> ADP + L-Glutamyl 5-phosphate (R00239, EC 2.7.2.11). Catalysed by glutamate 5-kinase: MALV_00260, MALV_00270.
(2) L-Glutamyl 5-phosphate => L-Glutamate 5-semialdehyde. L-Glutamate 5-semialdehyde + Orthophosphate + NADP+ <=> L-Glutamyl 5-phosphate + NADPH + H+ (R03313, EC 1.2.1.41). Catalysed by glutamate-5-semialdehyde dehydrogenase: proA (MALV_00350).
(3) L-Glutamate 5-semialdehyde <=> (S)-1-Pyrroline-5-carboxylate. L-Glutamate 5-semialdehyde <=> (S)-1-Pyrroline-5-carboxylate + H2O (R03314). Non-enzymatic.
(4) (S)-1-Pyrroline-5-carboxylate <=> L-Proline. Reaction R01251 (proC), as in step 3 of module M00972.

GABA biosynthesis, eukaryotes, putrescine => GABA (module M00135, partly present):
(1) Putrescine => N-Acetylputrescine. Reaction R01156.
(2) N-Acetylputrescine => N4-Acetylaminobutanal. N-Acetylputrescine + H2O + Oxygen <=> N4-Acetylaminobutanal + Ammonia + Hydrogen peroxide (R04025, EC 1.4.3.4). Catalysed by monoamine oxidase: MALV_05500, MALV_05510, MALV_18460.
(3) N4-Acetylaminobutanal => 4-Acetamidobutanoate. N4-Acetylaminobutanal + NAD+ + H2O <=> 4-Acetamidobutanoate + NADH + H+ (R05050, EC 1.2.1.3). Catalysed by aldehyde dehydrogenase (NAD+): MALV_14610, MALV_16030, MALV_16870, MALV_21150, MALV_21990, MALV_29400, MALV_32880, MALV_33030, MALV_35650, MALV_43600, MALV_53310, MALV_53440.
(4) 4-Acetamidobutanoate => 4-Aminobutanoate. Reaction R01987.

Further reactions:
L-Glutamate 5-semialdehyde => L-Glutamate. L-Glutamate 5-semialdehyde + NADP+ + H2O <=> L-Glutamate + NADPH + H+ (R13148, EC 1.2.1.88). Catalysed by 1-pyrroline-5-carboxylate dehydrogenase: pruA (MALV_49550).
L-Arginine => L-Ornithine. L-Arginine + 2 H2O <=> L-Ornithine + CO2 + 2 Ammonia (R13308, EC 3.5.3.27). Catalysed by arginine dihydrolase: MALV_24410.
4-Guanidinobutanamide => 4-Guanidinobutanoate. 4-Guanidinobutanamide + H2O <=> 4-Guanidinobutanoate + Ammonia (R03180, EC 3.5.1.4). Catalysed by amidase: MALV_00960, MALV_14780, MALV_27860, MALV_32170.
4-Aminobutyraldehyde => 4-Aminobutanoate. 4-Aminobutyraldehyde + NADP+ + H2O <=> 4-Aminobutanoate + NADPH + H+ (R01986, EC 1.2.1.3). Catalysed by aldehyde dehydrogenase (NAD+): MALV_14610, MALV_16030, MALV_16870, MALV_21150, MALV_21990, MALV_29400, MALV_32880, MALV_33030, MALV_35650, MALV_43600, MALV_53310, MALV_53440.
4-Aminobutyraldehyde => 4-Aminobutanoate. 4-Aminobutyraldehyde + NAD+ + H2O <=> 4-Aminobutanoate + NADH + H+ (R02549, EC 1.2.1.3). Catalysed by aldehyde dehydrogenase (NAD+): MALV_14610, MALV_16030, MALV_16870, MALV_21150, MALV_21990, MALV_29400, MALV_32880, MALV_33030, MALV_35650, MALV_43600, MALV_53310, MALV_53440.
L-Glutamate 5-semialdehyde => L-Glutamate. L-Glutamate 5-semialdehyde + NAD+ + H2O <=> L-Glutamate + NADH + H+ (R00245, EC 1.2.1.88). Catalysed by 1-pyrroline-5-carboxylate dehydrogenase: pruA.
(S)-1-Pyrroline-5-carboxylate => L-Glutamate. (S)-1-Pyrroline-5-carboxylate + NAD+ + 2 H2O <=> L-Glutamate + NADH + H+ (R00707, EC 1.2.1.88). Catalysed by 1-pyrroline-5-carboxylate dehydrogenase: pruA.
L-1-Pyrroline-3-hydroxy-5-carboxylate => Hydroxyproline. Hydroxyproline + NAD+ <=> L-1-Pyrroline-3-hydroxy-5-carboxylate + NADH + H+ (R03291, EC 1.5.1.2). Catalysed by pyrroline-5-carboxylate reductase: proC.
L-1-Pyrroline-3-hydroxy-5-carboxylate => Hydroxyproline. Hydroxyproline + NADP+ <=> L-1-Pyrroline-3-hydroxy-5-carboxylate + NADPH + H+ (R03293, EC 1.5.1.2). Catalysed by pyrroline-5-carboxylate reductase: proC.
L-4-Hydroxyglutamate semialdehyde => L-erythro-4-Hydroxyglutamate. L-erythro-4-Hydroxyglutamate + NADH + H+ <=> L-4-Hydroxyglutamate semialdehyde + NAD+ + H2O (R05051, EC 1.2.1.88). Catalysed by 1-pyrroline-5-carboxylate dehydrogenase: pruA.
L-1-Pyrroline-3-hydroxy-5-carboxylate => L-erythro-4-Hydroxyglutamate. L-1-Pyrroline-3-hydroxy-5-carboxylate + NAD+ + 2 H2O <=> L-erythro-4-Hydroxyglutamate + NADH + H+ (R04444, EC 1.2.1.88). Catalysed by 1-pyrroline-5-carboxylate dehydrogenase: pruA.
L-1-Pyrroline-3-hydroxy-5-carboxylate => L-erythro-4-Hydroxyglutamate. L-1-Pyrroline-3-hydroxy-5-carboxylate + NADP+ + 2 H2O <=> L-erythro-4-Hydroxyglutamate + NADPH + H+ (R04445, EC 1.2.1.88). Catalysed by 1-pyrroline-5-carboxylate dehydrogenase: pruA.
Peptide => L-Proline. Peptide + H2O <=> L-Proline + Peptide (R00135, EC 3.4.11.5). Catalysed by proline iminopeptidase: MALV_50580.

Modules complete in this genome:
Proline biosynthesis, glutamate => proline (M00015)
Proline degradation, proline => glutamate (M00970)
Proline metabolism (M00972)
